Anaplerotic Reactions in Sulfurospirillum barnesii SES 3
Subsystem of EMBL GEMs Sulfurospirillum barnesii SES 3, a genome-scale metabolic model of Sulfurospirillum barnesii SES 3. It holds 5 reactions and 4 genes.
The model file names no subsystems; reactions are grouped by the subsystem or pathway that their identifiers have in BiGG, VMH, KEGG or MetaCyc, so a group may be only a fragment of its pathway.

1. Malic enzyme (NAD) (ME1), EC 1.1.1.39
   L-Malate + Nicotinamide adenine dinucleotide => CO2 + Nicotinamide adenine dinucleotide - reduced + Pyruvate  (cytosol)
   Genes: WP_014770560.1

2. Malic enzyme (NADP) (ME2), EC 1.1.1.40
   L-Malate + Nicotinamide adenine dinucleotide phosphate => CO2 + Nicotinamide adenine dinucleotide phosphate - reduced + Pyruvate  (cytosol)
   Genes: WP_014770560.1

3. Inorganic diphosphatase (PPA), EC 3.6.1.1
   H2O + Diphosphate => H+ + 2 Phosphate  (cytosol)
   Genes: WP_014768460.1 or WP_014768500.1

4. Inorganic triphosphatase (PPA2), EC 3.6.1.25
   H2O + Inorganic triphosphate => H+ + Phosphate + Diphosphate  (cytosol)
   Genes: WP_014768460.1

5. Phosphoenolpyruvate carboxykinase (PPCK), EC 4.1.1.49
   ATP + Oxaloacetate => ADP + CO2 + Phosphoenolpyruvate  (cytosol)
   Genes: WP_014768848.1

Genes: WP_014770560.1, WP_014768460.1, WP_014768500.1, WP_014768848.1